# Butanoate metabolism - Porphyromonas sp. oral taxon 275
KEGG pathway porp00650
Organism: Porphyromonas sp. oral taxon 275 (Prokaryotes > Bacteria > Bacteroidota > Porphyromonas)
Projected from a reference pathway through KEGG orthologs, so not all of it need apply to this organism.
Class: Metabolism > Carbohydrate metabolism

[Reactions]
Succinate <=> Fumarate. Quinone + Succinate <=> Hydroquinone + Fumarate (R02164, EC 1.3.5.1). Catalysed by succinate dehydrogenase flavoprotein subunit: J4862_01220; succinate dehydrogenase iron-sulfur subunit: J4862_01225; succinate dehydrogenase cytochrome b subunit: J4862_01215.
Pyruvate => Acetyl-CoA. 2 Reduced ferredoxin + Acetyl-CoA + CO2 + 2 H+ <=> 2 Oxidized ferredoxin + Pyruvate + CoA (R01196, EC 1.2.7.11). Catalysed by 2-oxoglutarate/2-oxoacid ferredoxin oxidoreductase subunit alpha: J4862_02745; 2-oxoglutarate/2-oxoacid ferredoxin oxidoreductase subunit beta: J4862_02750.
Glutaconyl-1-CoA => Crotonoyl-CoA. Glutaconyl-1-CoA <=> Crotonoyl-CoA + CO2 (R03028, EC 1.3.8.6, 7.2.4.5). Catalysed by carboxybiotin decarboxylase: J4862_05315; glutaconyl-CoA/methylmalonyl-CoA decarboxylase subunit gamma: J4862_05320.
4-Hydroxybutanoic acid <=> 4-Hydroxybutyryl-CoA. 4-Hydroxybutanoic acid + Acetyl-CoA <=> 4-Hydroxybutyryl-CoA + Acetate (R05336, EC 2.8.3.-). Catalysed by 4-hydroxybutyrate CoA-transferase: J4862_04170.
